Pyruvate metabolism in Lentibacillus jeotgali Grbi
Subsystem of EMBL GEMs Lentibacillus jeotgali Grbi, a genome-scale metabolic model of Lentibacillus jeotgali Grbi. It holds 7 reactions and 8 genes.
The model file names no subsystems; reactions are grouped by the subsystem or pathway that their identifiers have in BiGG, VMH, KEGG or MetaCyc, so a group may be only a fragment of its pathway.

reaction | equation | compartment | EC | gene rule | PMID
Acetate kinase | Acetate + ATP ⇌ Acetyl phosphate + ADP | cytosol | 2.7.2.15 | WP_010532387.1 | -
Phosphotransacetylase | Acetyl-CoA + Phosphate ⇌ Acetyl phosphate + CoA | cytosol | 2.3.1.8 | WP_010531539.1 | -
Acetyl-CoA synthetase | Acetate + ATP + CoA → Acetyl-CoA + AMP + Diphosphate | cytosol | 6.2.1.1 | WP_010529214.1 or WP_010529557.1 or WP_010531251.1 or (WP_010529673.1 and WP_010531251.1) | -
D-Lactaldehyde NAD+ oxidoreductase (glutathione-formylating) | Reduced glutathione + D-Lactaldehyde + NAD+ ⇌ H+ + (R)-S-Lactoylglutathione + NADH | cytosol | - | - | -
Pyruvate Oxidase (2) | H+ + H2O + 1.5 O2 + Phosphate + Pyruvate → Acetyl phosphate + CO2 + 2 Hydrogen peroxide | cytosol | - | WP_010529478.1 | -
Alcohol dehydrogenase  reverse rxn  acetaldehyde   ethanol | Acetaldehyde + H+ + NADH → Ethanol + NAD+ | cytosol | 1.1.1.71 | WP_010529769.1 | -
Alcohol dehydrogenase (ethanol) | Ethanol + NAD+ ⇌ Acetaldehyde + H+ + NADH | cytosol | 1.1.1.71 | WP_010529769.1 | -

Genes: WP_010532387.1, WP_010529214.1, WP_010529557.1, WP_010531251.1, WP_010529673.1, WP_010529769.1, WP_010529478.1, WP_010531539.1